Glycine biosynthesis in Roseivirga misakiensis

Class: Amino-acid biosynthesis. Proteins placed by automatic annotation (unreviewed entries).

Sub-pathway: glycine from L-serine
Step 1 of 1: glycine hydroxymethyltransferase (EC 2.1.2.1). Genes: glyA (BFP71_05190, A0A1E5T6R4)
  (6R)-5,10-methylene-5,6,7,8-tetrahydrofolate + glycine + H2O = (6S)-5,6,7,8-tetrahydrofolate + L-serine [RHEA:15481]
